Pathway: Lysine biosynthesis - Candidatus Liberibacter americanus
KEGG pathway lar00300
Organism: Candidatus Liberibacter americanus (Prokaryotes > Bacteria > Alphaproteobacteria > Liberibacter)
Projected from a reference pathway through KEGG orthologs, so not all of it need apply to this organism.
Class: Metabolism > Amino acid metabolism

## Lysine biosynthesis, succinyl-DAP pathway, aspartate => lysine (module M00016, complete in this genome)
1) L-Aspartate => 4-Phospho-L-aspartate. ATP + L-Aspartate <=> ADP + 4-Phospho-L-aspartate (R00480, EC 2.7.2.4). Catalysed by aspartate kinase: lysC (lam_583).
2) 4-Phospho-L-aspartate => L-Aspartate 4-semialdehyde. L-Aspartate 4-semialdehyde + Orthophosphate + NADP+ <=> 4-Phospho-L-aspartate + NADPH + H+ (R02291, EC 1.2.1.11). Catalysed by aspartate-semialdehyde dehydrogenase: asd (lam_377).
3) L-Aspartate 4-semialdehyde => (2S,4S)-4-Hydroxy-2,3,4,5-tetrahydrodipicolinate. L-Aspartate 4-semialdehyde + Pyruvate <=> (2S,4S)-4-Hydroxy-2,3,4,5-tetrahydrodipicolinate + H2O (R10147, EC 4.3.3.7). Catalysed by 4-hydroxy-tetrahydrodipicolinate synthase: dapA (lam_958).
4) (2S,4S)-4-Hydroxy-2,3,4,5-tetrahydrodipicolinate => 2,3,4,5-Tetrahydrodipicolinate. 2,3,4,5-Tetrahydrodipicolinate + NAD+ + H2O <=> (2S,4S)-4-Hydroxy-2,3,4,5-tetrahydrodipicolinate + NADH + H+ (R04198, EC 1.17.1.8). Catalysed by 4-hydroxy-tetrahydrodipicolinate reductase: dapB (lam_871). Alternatively: 2,3,4,5-Tetrahydrodipicolinate + NADP+ + H2O <=> (2S,4S)-4-Hydroxy-2,3,4,5-tetrahydrodipicolinate + NADPH + H+ (R04199, EC 1.17.1.8). Catalysed by 4-hydroxy-tetrahydrodipicolinate reductase: dapB.
5) 2,3,4,5-Tetrahydrodipicolinate => N-Succinyl-2-L-amino-6-oxoheptanedioate. Succinyl-CoA + 2,3,4,5-Tetrahydrodipicolinate + H2O <=> CoA + N-Succinyl-2-L-amino-6-oxoheptanedioate (R04365, EC 2.3.1.117). Catalysed by 2,3,4,5-tetrahydropyridine-2,6-dicarboxylate N-succinyltransferase: dapD (lam_179).
6) N-Succinyl-2-L-amino-6-oxoheptanedioate <=> N-Succinyl-LL-2,6-diaminoheptanedioate. N-Succinyl-LL-2,6-diaminoheptanedioate + 2-Oxoglutarate <=> N-Succinyl-2-L-amino-6-oxoheptanedioate + L-Glutamate (R04475, EC 2.6.1.17). Catalysed by acetylornithine/N-succinyldiaminopimelate aminotransferase: lam_061.
7) N-Succinyl-LL-2,6-diaminoheptanedioate => LL-2,6-Diaminoheptanedioate. N-Succinyl-LL-2,6-diaminoheptanedioate + H2O <=> Succinate + LL-2,6-Diaminoheptanedioate (R02734, EC 3.5.1.18). Catalysed by succinyl-diaminopimelate desuccinylase: argE (lam_178).
8) LL-2,6-Diaminoheptanedioate <=> meso-2,6-Diaminoheptanedioate (R02735, EC 5.1.1.7). Catalysed by diaminopimelate epimerase: dapF (lam_242).
9) meso-2,6-Diaminoheptanedioate => L-Lysine. meso-2,6-Diaminoheptanedioate <=> L-Lysine + CO2 (R00451, EC 4.1.1.20). Catalysed by diaminopimelate decarboxylase: lysA (lam_277).

## Further reactions
meso-2,6-Diaminoheptanedioate => UDP-N-acetylmuramoyl-L-alanyl-gamma-D-glutamyl-meso-2,6-diaminopimelate. ATP + UDP-N-acetylmuramoyl-L-alanyl-D-glutamate + meso-2,6-Diaminoheptanedioate <=> ADP + Orthophosphate + UDP-N-acetylmuramoyl-L-alanyl-gamma-D-glutamyl-meso-2,6-diaminopimelate (R02788, EC 6.3.2.13). Catalysed by UDP-N-acetylmuramoyl-L-alanyl-D-glutamate--2,6-diaminopimelate ligase: murE (lam_471).
UDP-N-acetylmuramoyl-L-alanyl-gamma-D-glutamyl-meso-2,6-diaminopimelate => UDP-N-acetylmuramoyl-L-alanyl-D-glutamyl-6-carboxy-L-lysyl-D-alanyl-D-alanine. ATP + UDP-N-acetylmuramoyl-L-alanyl-gamma-D-glutamyl-meso-2,6-diaminopimelate + D-Alanyl-D-alanine <=> ADP + Orthophosphate + UDP-N-acetylmuramoyl-L-alanyl-D-glutamyl-6-carboxy-L-lysyl-D-alanyl-D-alanine (R04617, EC 6.3.2.10). Catalysed by UDP-N-acetylmuramoyl-tripeptide--D-alanyl-D-alanine ligase: murF (lam_472).
L-Homoserine <=> L-Aspartate 4-semialdehyde. L-Homoserine + NAD+ <=> L-Aspartate 4-semialdehyde + NADH + H+ (R01773, EC 1.1.1.3). Catalysed by homoserine dehydrogenase: thrA (lam_539).
L-Homoserine <=> L-Aspartate 4-semialdehyde. L-Homoserine + NADP+ <=> L-Aspartate 4-semialdehyde + NADPH + H+ (R01775, EC 1.1.1.3). Catalysed by homoserine dehydrogenase: thrA.

## Modules complete in this genome
Lysine biosynthesis, succinyl-DAP pathway, aspartate => lysine (M00016)
